Enterococcus mundtii 15-1A
==========================

Carbohydrate-active enzymes of this genome, by CAZy family (locus or protein name [GenBank protein]).
Taxonomy ID: 53346
Lineage: cellular organisms; Bacteria; Bacillati; Bacillota; Bacilli; Lactobacillales; Enterococcaceae; Enterococcus
Glycoside Hydrolases (GH) in 71 proteins; GlycosylTransferases (GT) in 25 proteins; Polysaccharide Lyases (PL) in 2 proteins; Carbohydrate Esterases (CE) in 3 proteins; Auxiliary Activitys (AA) in 7 proteins; Carbohydrate-Binding Modules (CBM) in 22 proteins

GH1
  EM151A_0265 [BBM13507.1]
  EM151A_2123 [BBM15310.1]
  EM151A_0838 [BBM14076.1]
  EM151A_0578 [BBM13819.1]
  EM151A_1936 (Bglh3) [BBM15127.1]
  EM151A_2714 [BBM15875.1]
  EM151A_0825 [BBM14063.1]
  EM151A_1894 [BBM15085.1]
  EM151A_1575 [BBM14767.1]
  EM151A_2258 [BBM15445.1]
GH2
  EM151A_0204 [BBM13446.1]
  EM151A_0982 [BBM14220.1]
GH4
  EM151A_2061 [BBM15252.1]
  EM151A_0579 [BBM13820.1]
GH13
  EM151A_0029 [BBM13271.1]
  EM151A_1990 [BBM15181.1]
  EM151A_2072 [BBM15263.1]
GH18+CBM5
  EM151A_0705 [BBM13943.1]
  EM151A_0704 [BBM13942.1]
  EM151A_2594 [BBM15773.1]
  EM151A_2295 [BBM15482.1]
GH18+CBM5+CBM5
  EM151A_2593 [BBM15772.1]
GH19
  EM151A_0976 (fragment) [BBM14214.1]
GH20
  EM151A_0467 (fragment) [BBM13708.1]
GH23
  EM151A_2993 [BBM16153.1]
  EM151A_1501 [BBM14706.1]
  EM151A_2736 [BBM15897.1]
GH25
  EM151A_1094 [BBM14330.1]
GH28
  EM151A_1244 [BBM14477.1]
GH31
  EM151A_1603 [BBM14795.1]
GH32
  EM151A_1204 [BBM14440.1]
GH35
  EM151A_1116 [BBM14352.1]
GH36
  EM151A_0205 [BBM13447.1]
  EM151A_0009 [BBM13251.1]
GH38
  EM151A_1085 [BBM14321.1]
  EM151A_1262 [BBM14495.1]
  EM151A_0143 [BBM13385.1]
GH42
  EM151A_0008 [BBM13250.1]
GH43
  EM151A_1049 [BBM14286.1]
  EM151A_0981 [BBM14219.1]
GH43+CBM91
  EM151A_1240 [BBM14473.1]
  EM151A_1431 (Xynb4) [BBM14636.1]
GH51
  EM151A_1050 [BBM14287.1]
  EM151A_1055 [BBM14292.1]
GH53
  EM151A_0262 (fragment) [BBM13504.1]
GH53+CBM61
  EM151A_0261 (fragment) [BBM13503.1]
GH65
  EM151A_2035 [BBM15226.1]
GH73
  EM151A_1400 [BBM14605.1]
  EM151A_2065 [BBM15256.1]
  EM151A_5008 [BBM16297.1]
  EM151A_0872 [BBM14110.1]
  EM151A_4017 [BBM16246.1]
  EM151A_2835 [BBM15995.1]
  EM151A_4013 [BBM16242.1]
  EM151A_1401 [BBM14606.1]
GH73+CBM50
  EM151A_2976 [BBM16136.1]
GH73+CBM50+CBM50+CBM50+CBM50+CBM50+CBM50
  EM151A_1282 [BBM14515.1]
GH85+CBM32
  EM151A_0128 [BBM13370.1]
GH88
  EM151A_2694 [BBM15855.1]
  EM151A_1115 [BBM14351.1]
GH92
  EM151A_1265 [BBM14498.1]
GH105
  EM151A_1863 [BBM15054.1]
  EM151A_1245 [BBM14478.1]
GH125
  EM151A_1263 [BBM14496.1]
GH154
  EM151A_2693 [BBM15854.1]
GH170
  EM151A_0791 [BBM14029.1]
  EM151A_2963 [BBM16123.1]
  EM151A_0835 [BBM14073.1]
GHnc
  EM151A_1020 [BBM14257.1]
GT2
  EM151A_2550 [BBM15729.1]
  EM151A_2731 [BBM15892.1]
  EM151A_2548 [BBM15727.1]
  EM151A_2562 [BBM15741.1]
  EM151A_2141 [BBM15328.1]
  EM151A_1901 [BBM15092.1]
  EM151A_0357 [BBM13599.1]
  EM151A_2569 [BBM15748.1]
  EM151A_2566 [BBM15745.1]
  EM151A_0971 [BBM14209.1]
GT2+GT2
  EM151A_2560 [BBM15739.1]
GT4
  EM151A_2610 [BBM15789.1]
  EM151A_0359 [BBM13601.1]
  EM151A_2611 [BBM15790.1]
GT8
  EM151A_0117 [BBM13359.1]
  EM151A_0118 [BBM13360.1]
GT28
  EM151A_2513 [BBM15693.1]
GT51
  EM151A_0593 [BBM13834.1]
  EM151A_3004 [BBM16164.1]
  EM151A_1257 [BBM14490.1]
GT119
  EM151A_2868 [BBM16028.1]
  EM151A_2723 [BBM15884.1]
  EM151A_0965 [BBM14203.1]
  EM151A_2724 [BBM15885.1]
GTnc
  EM151A_2549 [BBM15728.1]
PL8
  EM151A_1110 [BBM14346.1]
PL33
  EM151A_2689 [BBM15850.1]
CE4
  EM151A_4043 [BBM16272.1]
CE9
  EM151A_2823 [BBM15983.1]
CE12
  EM151A_1254 [BBM14487.1]
AA10
  EM151A_2595 [BBM15774.1]
  EM151A_0894 [BBM14132.1]
  EM151A_2292 [BBM15479.1]
AA10+CBM12
  EM151A_1879 [BBM15070.1]
  EM151A_0086 (fragment) [BBM13328.1]
  EM151A_1880 [BBM15071.1]
  EM151A_2986 [BBM16146.1]
CBM5+CBM5
  EM151A_2438 [BBM15619.1]
CBM34+GH13
  EM151A_0056 [BBM13298.1]
CBM50
  EM151A_4020 [BBM16249.1]
  EM151A_2212 [BBM15399.1]
  EM151A_2756 [BBM15917.1]
  EM151A_2815 [BBM15976.1]
CBM50+GH19
  EM151A_0978 (fragment) [BBM14216.1]